AMP biosynthesis via de novo pathway in Clunio marinus

Class: Purine metabolism. Proteins placed by automatic annotation (unreviewed entries).

Sub-pathway: AMP from IMP
Step 1 of 2: adenylosuccinate synthase (EC 6.3.4.4). Genes: CLUMA_CG002635 (A0A1J1HRZ5)
  IMP + L-aspartate + GTP = N(6)-(1,2-dicarboxyethyl)-AMP + GDP + phosphate + 2 H(+) [RHEA:15753]
Step 2 of 2: adenylosuccinate lyase (EC 4.3.2.2). Genes: CLUMA_CG005153 (A0A1J1HY75)
  (2S)-2-[5-amino-1-(5-phospho-beta-D-ribosyl)imidazole-4-carboxamido]succinate = 5-amino-1-(5-phospho-beta-D-ribosyl)imidazole-4-carboxamide + fumarate [RHEA:23920]
  N(6)-(1,2-dicarboxyethyl)-AMP = fumarate + AMP [RHEA:16853]
